D-Amino acid metabolism - Candidatus Accumulibacter cognatus
KEGG pathway acog00470
Organism: Candidatus Accumulibacter cognatus (Prokaryotes > Bacteria > Betaproteobacteria > Accumulibacter)
Projected from a reference pathway through KEGG orthologs, so not all of it need apply to this organism.
Only part of this genome's gene assignments is listed here.
Class: Metabolism > Metabolism of other amino acids

[Reactions]
  L-Alanine <=> D-Alanine (R00401, EC 5.1.1.1). Catalysed by alanine racemase: alr (HWD57_02105).
  D-Glutamate => UDP-N-acetylmuramoyl-L-alanyl-D-glutamate. ATP + UDP-N-acetylmuramoyl-L-alanine + D-Glutamate <=> ADP + Orthophosphate + UDP-N-acetylmuramoyl-L-alanyl-D-glutamate (R02783, EC 6.3.2.9). Catalysed by UDP-N-acetylmuramoylalanine--D-glutamate ligase: murD (HWD57_09790).
  L-Glutamate <=> D-Glutamate (R00260, EC 5.1.1.3). Catalysed by glutamate racemase: murI (HWD57_02735).
  LL-2,6-Diaminoheptanedioate <=> meso-2,6-Diaminoheptanedioate (R02735, EC 5.1.1.7). Catalysed by diaminopimelate epimerase: dapF (HWD57_16490).
